Pathway: Valine, leucine and isoleucine biosynthesis - Methylosinus trichosporium
KEGG pathway mtw00290
Organism: Methylosinus trichosporium (Prokaryotes > Bacteria > Alphaproteobacteria > Methylosinus)
Derived from the reference map by orthology, which does not show that the pathway is active here.
Class: Metabolism > Amino acid metabolism

Valine/isoleucine biosynthesis, pyruvate => valine / 2-oxobutanoate => isoleucine (module M00019, complete in this genome)
1) Pyruvate => (S)-2-Acetolactate. (S)-2-Acetolactate + CO2 <=> 2 Pyruvate (R00226, EC 2.2.1.6). Catalysed by acetolactate synthase I/II/III large subunit: CQW49_06820; acetolactate synthase I/III small subunit: CQW49_06815.
2) (S)-2-Acetolactate <=> 3-Hydroxy-3-methyl-2-oxobutanoic acid (R05071, EC 1.1.1.86). Catalysed by ketol-acid reductoisomerase: CQW49_06800.
3) 3-Hydroxy-3-methyl-2-oxobutanoic acid <=> (R)-2,3-Dihydroxy-3-methylbutanoate. (R)-2,3-Dihydroxy-3-methylbutanoate + NADP+ <=> 3-Hydroxy-3-methyl-2-oxobutanoic acid + NADPH + H+ (R04440, EC 1.1.1.86). Catalysed by ketol-acid reductoisomerase: CQW49_06800.
* Alternative to steps 2-3: (S)-2-Acetolactate => (R)-2,3-Dihydroxy-3-methylbutanoate. (R)-2,3-Dihydroxy-3-methylbutanoate + NADP+ <=> (S)-2-Acetolactate + NADPH + H+ (R04439, EC 1.1.1.86). Catalysed by ketol-acid reductoisomerase: CQW49_06800.
4) (R)-2,3-Dihydroxy-3-methylbutanoate => 3-Methyl-2-oxobutanoic acid. (R)-2,3-Dihydroxy-3-methylbutanoate <=> 3-Methyl-2-oxobutanoic acid + H2O (R04441, EC 4.2.1.9). Catalysed by dihydroxy-acid dehydratase: CQW49_03905.
5) 3-Methyl-2-oxobutanoic acid => L-Valine. L-Valine + 2-Oxoglutarate <=> 3-Methyl-2-oxobutanoic acid + L-Glutamate (R01214, EC 2.6.1.42). Catalysed by branched-chain amino acid aminotransferase: CQW49_02780.
6) New starting compound: 2-Oxobutanoate => (S)-2-Aceto-2-hydroxybutanoate. Pyruvate + 2-Oxobutanoate <=> (S)-2-Aceto-2-hydroxybutanoate + CO2 (R08648, EC 2.2.1.6). Catalysed by acetolactate synthase I/II/III large subunit: CQW49_06820; acetolactate synthase I/III small subunit: CQW49_06815.
7) (S)-2-Aceto-2-hydroxybutanoate <=> (R)-3-Hydroxy-3-methyl-2-oxopentanoate (R05069, EC 1.1.1.86). Catalysed by ketol-acid reductoisomerase: CQW49_06800.
8) (R)-3-Hydroxy-3-methyl-2-oxopentanoate <=> (R)-2,3-Dihydroxy-3-methylpentanoate. (R)-2,3-Dihydroxy-3-methylpentanoate + NADP+ <=> (R)-3-Hydroxy-3-methyl-2-oxopentanoate + NADPH + H+ (R05068, EC 1.1.1.86). Catalysed by ketol-acid reductoisomerase: CQW49_06800.
9) (R)-2,3-Dihydroxy-3-methylpentanoate => (S)-3-Methyl-2-oxopentanoic acid. (R)-2,3-Dihydroxy-3-methylpentanoate <=> (S)-3-Methyl-2-oxopentanoic acid + H2O (R05070, EC 4.2.1.9). Catalysed by dihydroxy-acid dehydratase: CQW49_03905.
10) (S)-3-Methyl-2-oxopentanoic acid => L-Isoleucine. L-Isoleucine + 2-Oxoglutarate <=> (S)-3-Methyl-2-oxopentanoic acid + L-Glutamate (R02199, EC 2.6.1.42). Catalysed by branched-chain amino acid aminotransferase: CQW49_02780.

Leucine biosynthesis, 2-oxoisovalerate => 2-oxoisocaproate (module M00432, complete in this genome)
1) 3-Methyl-2-oxobutanoic acid + Acetyl-CoA => alpha-Isopropylmalate. alpha-Isopropylmalate + CoA <=> Acetyl-CoA + 3-Methyl-2-oxobutanoic acid + H2O (R01213, EC 2.3.3.13). Catalysed by 2-isopropylmalate synthase: CQW49_13130, CQW49_16440.
2) alpha-Isopropylmalate <=> (2R,3S)-3-Isopropylmalate. alpha-Isopropylmalate <=> 2-Isopropylmaleate + H2O (R03968, EC 4.2.1.33). Catalysed by 3-isopropylmalate/(R)-2-methylmalate dehydratase large subunit: leuC (CQW49_15985); 3-isopropylmalate/(R)-2-methylmalate dehydratase small subunit: leuD (CQW49_13290). Then: (2R,3S)-3-Isopropylmalate <=> 2-Isopropylmaleate + H2O (R04001, EC 4.2.1.33). Catalysed by 3-isopropylmalate/(R)-2-methylmalate dehydratase large subunit: leuC; 3-isopropylmalate/(R)-2-methylmalate dehydratase small subunit: leuD.
3) (2R,3S)-3-Isopropylmalate => 4-Methyl-2-oxopentanoate. (2R,3S)-3-Isopropylmalate + NAD+ <=> (2S)-2-Isopropyl-3-oxosuccinate + NADH + H+ (R04426, EC 1.1.1.85). Catalysed by 3-isopropylmalate dehydrogenase: leuB (CQW49_18925). Then: 4-Methyl-2-oxopentanoate + CO2 <=> (2S)-2-Isopropyl-3-oxosuccinate (R01652). Non-enzymatic.

Isoleucine biosynthesis, pyruvate => 2-oxobutanoate (module M00535, partly present)
1) Pyruvate => (R)-2-Methylmalate. Reaction R07399. No gene is listed for this step.
2) (R)-2-Methylmalate => 2-Methylmaleate. (R)-2-Methylmalate <=> 2-Methylmaleate + H2O (R03896, EC 4.2.1.35). Catalysed by 3-isopropylmalate/(R)-2-methylmalate dehydratase large subunit: leuC; 3-isopropylmalate/(R)-2-methylmalate dehydratase small subunit: leuD.
3) 2-Methylmaleate => D-erythro-3-Methylmalate. 2-Methylmaleate + H2O <=> D-erythro-3-Methylmalate (R03898, EC 4.2.1.35). Catalysed by 3-isopropylmalate/(R)-2-methylmalate dehydratase large subunit: leuC; 3-isopropylmalate/(R)-2-methylmalate dehydratase small subunit: leuD.
4) D-erythro-3-Methylmalate => 2-Oxobutanoate. 2-Oxobutanoate + CO2 + NADH + H+ <=> D-erythro-3-Methylmalate + NAD+ (R00994, EC 1.1.1.85). Catalysed by 3-isopropylmalate dehydrogenase: leuB.

Further reactions
* L-Leucine <=> 4-Methyl-2-oxopentanoate. L-Leucine + 2-Oxoglutarate <=> 4-Methyl-2-oxopentanoate + L-Glutamate (R01090, EC 2.6.1.42). Catalysed by branched-chain amino acid aminotransferase: CQW49_02780.

Compounds on the reference map, across all species
Pyruvate; Acetyl-CoA; 2-Oxobutanoate; L-Leucine; 3-Methyl-2-oxobutanoic acid; L-Valine; L-Threonine; 4-Methyl-2-oxopentanoate; L-Isoleucine; (S)-3-Methyl-2-oxopentanoic acid; 2-Methylmaleate; alpha-Isopropylmalate; (R)-2-Methylmalate; 2-Isopropylmaleate; 3-Hydroxy-3-methyl-2-oxobutanoic acid; (2S)-2-Isopropyl-3-oxosuccinate; (R)-2,3-Dihydroxy-3-methylbutanoate; (2R,3S)-3-Isopropylmalate; (S)-2-Aceto-2-hydroxybutanoate; (R)-2,3-Dihydroxy-3-methylpentanoate; (S)-2-Acetolactate; D-erythro-3-Methylmalate; (R)-3-Hydroxy-3-methyl-2-oxopentanoate

Modules complete in this genome
* Valine/isoleucine biosynthesis, pyruvate => valine / 2-oxobutanoate => isoleucine (M00019)
* Leucine biosynthesis, 2-oxoisovalerate => 2-oxoisocaproate (M00432)

Related pathways
* Glycine, serine and threonine metabolism; Valine, leucine and isoleucine degradation; Pyruvate metabolism
